Pathway: Thiamine metabolism - Methylorubrum sp. GM97
KEGG pathway metq00730
Organism: Methylorubrum sp. GM97 (Prokaryotes > Bacteria > Alphaproteobacteria > Methylorubrum)
Projected from a reference pathway through KEGG orthologs, so not all of it need apply to this organism.
Only part of this genome's gene assignments is listed here.
Class: Metabolism > Metabolism of cofactors and vitamins

[Thiamine biosynthesis, prokaryotes, AIR (+ DXP/glycine) => TMP/TPP (module M00895, partly present)]
1) Sulfur-carrier protein => Adenylyl-[sulfur-carrier protein]. Reaction R07459.
2) Adenylyl-[sulfur-carrier protein] => Thiocarboxy-[sulfur-carrier protein]. Reaction R07461.
3) New starting compound: Glycine => Iminoglycine. Glycine + Oxygen <=> Iminoglycine + Hydrogen peroxide (R07463, EC 1.4.3.19). Catalysed by glycine oxidase: thiO (MSPGM_05000).
4) 1-Deoxy-D-xylulose 5-phosphate + Iminoglycine + Thiocarboxy-[sulfur-carrier protein] => 2-[(2R,5Z)-2-Carboxy-4-methylthiazol-5(2H)-ylidene]ethyl phosphate. 1-Deoxy-D-xylulose 5-phosphate + Iminoglycine + Thiocarboxy-[sulfur-carrier protein] <=> 2-[(2R,5Z)-2-Carboxy-4-methylthiazol-5(2H)-ylidene]ethyl phosphate + Sulfur-carrier protein + 2 H2O (R10247, EC 2.8.1.10). Catalysed by thiazole synthase: thiG (MSPGM_04980).
5) 2-[(2R,5Z)-2-Carboxy-4-methylthiazol-5(2H)-ylidene]ethyl phosphate => 2-(2-Carboxy-4-methylthiazol-5-yl)ethyl phosphate. Reaction R09977.
6) New starting compound: Aminoimidazole ribotide => 4-Amino-2-methyl-5-(phosphooxymethyl)pyrimidine. Aminoimidazole ribotide + S-Adenosyl-L-methionine <=> 4-Amino-2-methyl-5-(phosphooxymethyl)pyrimidine + 5'-Deoxyadenosine + L-Methionine + Formate + CO (R03472, EC 4.1.99.17). Catalysed by phosphomethylpyrimidine synthase: thiC (MSPGM_15420).
7) 4-Amino-2-methyl-5-(phosphooxymethyl)pyrimidine => 4-Amino-5-hydroxymethyl-2-methylpyrimidine diphosphate. ATP + 4-Amino-2-methyl-5-(phosphooxymethyl)pyrimidine <=> ADP + 4-Amino-5-hydroxymethyl-2-methylpyrimidine diphosphate (R04509, EC 2.7.4.7). Catalysed by hydroxymethylpyrimidine/phosphomethylpyrimidine kinase: thiD (MSPGM_45860).
8) 4-Amino-5-hydroxymethyl-2-methylpyrimidine diphosphate + 2-(2-Carboxy-4-methylthiazol-5-yl)ethyl phosphate => Thiamin monophosphate. 4-Amino-5-hydroxymethyl-2-methylpyrimidine diphosphate + 2-(2-Carboxy-4-methylthiazol-5-yl)ethyl phosphate <=> Thiamin monophosphate + Diphosphate + CO2 (R10712, EC 2.5.1.3). Catalysed by thiamine-phosphate pyrophosphorylase: thiE_1 (MSPGM_04970), MSPGM_23520, thiE_2 (MSPGM_45870).
9) Thiamin monophosphate => Thiamin diphosphate. ATP + Thiamin monophosphate <=> ADP + Thiamin diphosphate (R00617, EC 2.7.4.16). Catalysed by thiamine-monophosphate kinase: thiL (MSPGM_31220).

[Thiamine salvage pathway, HMP/HET => TMP (module M00899, partly present)]
1) 5-(2-Hydroxyethyl)-4-methylthiazole => 4-Methyl-5-(2-phosphooxyethyl)thiazole. Reaction R04448.
2) New starting compound: 4-Amino-5-hydroxymethyl-2-methylpyrimidine => 4-Amino-2-methyl-5-(phosphooxymethyl)pyrimidine. ATP + 4-Amino-5-hydroxymethyl-2-methylpyrimidine <=> ADP + 4-Amino-2-methyl-5-(phosphooxymethyl)pyrimidine (R03471, EC 2.7.1.49). Catalysed by hydroxymethylpyrimidine/phosphomethylpyrimidine kinase: thiD.
3) 4-Amino-2-methyl-5-(phosphooxymethyl)pyrimidine => 4-Amino-5-hydroxymethyl-2-methylpyrimidine diphosphate. Reaction R04509 (thiD), as in step 7 of module M00895.
4) 4-Amino-5-hydroxymethyl-2-methylpyrimidine diphosphate + 4-Methyl-5-(2-phosphooxyethyl)thiazole => Thiamin monophosphate. 4-Amino-5-hydroxymethyl-2-methylpyrimidine diphosphate + 4-Methyl-5-(2-phosphooxyethyl)thiazole <=> Diphosphate + Thiamin monophosphate (R03223, EC 2.5.1.3). Catalysed by thiamine-phosphate pyrophosphorylase: thiE_1, MSPGM_23520, thiE_2.

[Further reactions]
* Thiamin monophosphate => Thiamine. Thiamin monophosphate + H2O <=> Thiamine + Orthophosphate (R02135, EC 3.1.3.100). Catalysed by ribosome biogenesis GTPase / thiamine phosphate phosphatase: rsgA (MSPGM_08530).
* Thiamin diphosphate => Thiamin monophosphate. Thiamin diphosphate + H2O <=> Thiamin monophosphate + Orthophosphate (R00615, EC 3.6.1.-). Catalysed by ribosome biogenesis GTPase / thiamine phosphate phosphatase: rsgA.
* Thiamin diphosphate => Thiamin triphosphate. Thiamin diphosphate + ADP <=> Thiamin triphosphate + AMP (R11319, EC 2.7.4.3). Catalysed by adenylate kinase: adk (MSPGM_21620).
* [Enzyme]-cysteine + L-Cysteine => [Enzyme]-S-sulfanylcysteine. [Enzyme]-cysteine + L-Cysteine <=> [Enzyme]-S-sulfanylcysteine + L-Alanine (R07460, EC 2.8.1.7). Catalysed by cysteine desulfurase: nifS_1 (MSPGM_39700).
